Propanoate degradation in Lentzea flaviverrucosa

Class: Organic acid metabolism. Proteins placed by automatic annotation (unreviewed entries).

Member: aconitate hydratase (EC 4.2.1.3). Genes: SAMN05216195_111290 (A0A1H9WF27)
  citrate = D-threo-isocitrate [RHEA:10336]
Member: 3-isopropylmalate dehydratase (EC 4.2.1.33). Genes: leuC (SAMN05216195_106125, A0A1H9R407)
  (2R,3S)-3-isopropylmalate = (2S)-2-isopropylmalate [RHEA:32287]
